A KEGG organism pathway
Organism: Corynebacterium glucuronolyticum (Prokaryotes > Bacteria > Actinomycetota > Corynebacterium)
The steps and any description are KEGG's general ones. This genome's genes are matched to them by orthology.

Reactions:
3-Hydroxyanthranilate => Cinnavalininate. 2 3-Hydroxyanthranilate + 4 Oxygen <=> Cinnavalininate + 2 Superoxide + 2 Hydrogen peroxide + 2 H+ (R02670, EC 1.11.1.6). Catalysed by catalase: I6J20_01470.
2-Oxoadipate => Glutaryl-CoA. 2-Oxoadipate + CoA + NAD+ <=> Glutaryl-CoA + CO2 + NADH + H+ (R01933, EC 1.2.1.-). Catalysed by dihydrolipoyl dehydrogenase: lpdA (I6J20_07975).

Name of this pathway: Tryptophan metabolism - Corynebacterium glucuronolyticum
KEGG pathway cglu00380
Class: Metabolism > Amino acid metabolism
